Isopentenyl diphosphate biosynthesis via mevalonate pathway in Actibacterium atlanticum

Class: Isoprenoid biosynthesis. Proteins placed by automatic annotation (unreviewed entries).

Other members. Genes: ATO10_10415 (A0A058ZKQ3), ATO10_10410 (A0A058ZLU7)
